IMP biosynthesis via salvage pathway in Centropus bengalensis

Class: Purine metabolism. Proteins placed by automatic annotation (unreviewed entries).

Sub-pathway: IMP from hypoxanthine
Step 1 of 1: hypoxanthine phosphoribosyltransferase (EC 2.4.2.8). Genes: Hprt1_1 (CENBEN_R05973, A0A852LTY2)
  IMP + diphosphate = hypoxanthine + 5-phospho-alpha-D-ribose 1-diphosphate [RHEA:17973]
  GMP + diphosphate = guanine + 5-phospho-alpha-D-ribose 1-diphosphate [RHEA:25424]

Not placed at a step:
Other members. Genes: Ampd3 (CENBEN_R13115, A0A852LTZ4), Ampd1 (CENBEN_R03398, A0A852M2K3), Ampd2_0 (CENBEN_R13890, A0A852MEF4)
